Tetrahydrofolate interconversion in Streptomyces mesophilus

Class: One-carbon metabolism. Proteins placed by automatic annotation (unreviewed entries).

Member: glycine hydroxymethyltransferase (EC 2.1.2.1). Genes: glyA (G6045_12420, A0A6G4XHY6), glyA (G6045_26500, A0A6G4XP19), glyA (G6045_35330, A0A6G4XUJ9)
  (6R)-5,10-methylene-5,6,7,8-tetrahydrofolate + glycine + H2O = (6S)-5,6,7,8-tetrahydrofolate + L-serine [RHEA:15481]
Member: methylenetetrahydrofolate reductase (NADH) (EC 1.5.1.54); methylenetetrahydrofolate reductase [NAD(P)H] (EC 1.5.1.20). Genes: metF (G6045_19485, A0A6G4XM94)
  (6S)-5-methyl-5,6,7,8-tetrahydrofolate + NAD(+) = (6R)-5,10-methylene-5,6,7,8-tetrahydrofolate + NADH + H(+) [RHEA:19821]
Member: methenyltetrahydrofolate cyclohydrolase (EC 3.5.4.9); methylenetetrahydrofolate dehydrogenase (NADP(+)) (EC 1.5.1.5). Genes: folD (G6045_21205, A0A6G4XN86), folD (G6045_23880, A0A6G4XNA8)
  (6R)-5,10-methenyltetrahydrofolate + H2O = (6R)-10-formyltetrahydrofolate + H(+) [RHEA:23700]
  (6R)-5,10-methylene-5,6,7,8-tetrahydrofolate + NADP(+) = (6R)-5,10-methenyltetrahydrofolate + NADPH [RHEA:22812]
